Nucleotide Salvage Pathway in Derxia gummosa DSM 723
Subsystem of EMBL GEMs Derxia gummosa DSM 723, a genome-scale metabolic model of Derxia gummosa DSM 723. It holds 99 reactions and 67 genes.
The model file names no subsystems; reactions are grouped by the subsystem or pathway that their identifiers have in BiGG, VMH, KEGG or MetaCyc, so a group may be only a fragment of its pathway.

1. Adenylate kinase (ADK1), EC 2.7.4.3
   AMP + ATP <=> 2 ADP  (cytosol)
   Genes: WP_028310249.1

2. Adentylate kinase (GTP) (ADK3), EC 2.7.4.4
   AMP + GTP <=> ADP + GDP  (cytosol)
   Genes: WP_028310249.1

3. Adenylate cyclase (ADNCYC), EC 4.6.1.1
   ATP => CAMP + Diphosphate  (cytosol)
   Genes: WP_028310386.1 or WP_028310594.1

4. 3',5'-cyclic-nucleotide phosphodiesterase (PDE1), EC 3.1.4.53
   CAMP + H2O => AMP + H+  (cytosol)
   Genes: WP_028310052.1 or WP_028310126.1 or WP_028310186.1 or WP_028312869.1

5. ADPribose diphosphatase (ADPRDP), EC 3.6.1.13
   ADPribose + H2O => AMP + 2 H+ + Alpha-D-Ribose 5-phosphate  (cytosol)
   Genes: WP_028310312.1 or WP_034412164.1 or WP_084544857.1 or WP_084544888.1

6. AMP nucleosidase (AMPN), EC 3.2.2.4
   AMP + H2O => Adenine + Alpha-D-Ribose 5-phosphate  (cytosol)
   Genes: WP_051377814.1

7. Adenine deaminase (ADD), EC 3.5.4.2
   Adenine + H+ + H2O => Hypoxanthine + Ammonium  (cytosol)

8. Hypoxanthine dehydrogenase (HXAND), EC 1.17.1.4
   H2O + Hypoxanthine + NAD+ => H+ + NADH + Xanthine  (cytosol)
   Genes: WP_028310907.1 or WP_034410418.1 or WP_084544724.1 or (WP_051379025.1 and WP_051379026.1)

9. Xanthine dehydrogenase (XAND), EC 1.17.1.4
   H2O + NAD+ + Xanthine => H+ + NADH + Urate  (cytosol)
   Genes: WP_028310907.1 or WP_034410418.1 or WP_084544724.1 or (WP_051379025.1 and WP_051379026.1)

10. Xanthine phosphoribosyltransferase (XPPT), EC 2.4.2.8
   5-Phospho-alpha-D-ribose 1-diphosphate + Xanthine => Diphosphate + Xanthosine 5'-phosphate  (cytosol)
   Genes: WP_028312840.1

11. Hypoxanthine phosphoribosyltransferase (Hypoxanthine) (HXPRT), EC 2.4.2.8
   Hypoxanthine + 5-Phospho-alpha-D-ribose 1-diphosphate => IMP + Diphosphate  (cytosol)
   Genes: WP_028312840.1

12. 5'-nucleotidase (IMP) (NTD11), EC 3.1.3.5
   H2O + IMP => Inosine + Phosphate  (cytosol)
   Genes: WP_028312855.1

13. Purine-nucleoside phosphorylase (Inosine) (PUNP5), EC 2.4.2.15
   Inosine + Phosphate <=> Hypoxanthine + Alpha-D-Ribose 1-phosphate  (cytosol)

14. Purine-nucleoside phosphorylase (Deoxyinosine) (PUNP6), EC 2.4.2.4
   Deoxyinosine + Phosphate <=> 2-Deoxy-D-ribose 1-phosphate + Hypoxanthine  (cytosol)

15. Deoxyuridine phosphorylase (DURIPP), EC 2.4.2.4
   Deoxyuridine + Phosphate <=> 2-Deoxy-D-ribose 1-phosphate + Uracil  (cytosol)

16. Uracil phosphoribosyltransferase (UPPRT), EC 2.4.2.9
   5-Phospho-alpha-D-ribose 1-diphosphate + Uracil => Diphosphate + UMP  (cytosol)
   Genes: WP_028310674.1 or WP_028312472.1

17. 5'-nucleotidase (UMP) (NTD2), EC 3.1.3.5
   H2O + UMP => Phosphate + Uridine  (cytosol)
   Genes: WP_028312855.1 or WP_084545023.1 or WP_084545209.1

18. Uridine kinase  ATPUridine (URIK1), EC 2.7.1.48
   ATP + Uridine => ADP + H+ + UMP  (cytosol)
   Genes: WP_084544927.1

19. UMP kinase (UMPK), EC 2.7.4.4
   ATP + UMP <=> ADP + UDP  (cytosol)
   Genes: WP_028311271.1 or WP_028311948.1 or WP_051378338.1

20. Uridine kinase (GTP:Uridine) (URIK2), EC 2.7.1.48
   GTP + Uridine => GDP + H+ + UMP  (cytosol)
   Genes: WP_084544927.1

21. Purine-nucleoside phosphorylase (Adenosine) (PUNP1), EC 2.4.2.1
   Adenosine + Phosphate <=> Adenine + Alpha-D-Ribose 1-phosphate  (cytosol)

22. Purine-nucleoside phosphorylase (Guanosine) (PUNP3), EC 2.4.2.15
   Guanosine + Phosphate <=> Guanine + Alpha-D-Ribose 1-phosphate  (cytosol)

23. Guanine deaminase (GUAD), EC 3.5.4.3
   Guanine + H+ + H2O => Ammonium + Xanthine  (cytosol)
   Genes: WP_028312746.1 or WP_034412061.1

24. Guanine phosphoribosyltransferase (GUAPRT), EC 2.4.2.8
   Guanine + 5-Phospho-alpha-D-ribose 1-diphosphate => GMP + Diphosphate  (cytosol)
   Genes: WP_028312840.1

25. Guanylate kinase (GMP:ATP) (GK1), EC 2.7.4.8
   ATP + GMP <=> ADP + GDP  (cytosol)
   Genes: WP_028312530.1

26. 5'-nucleotidase (GMP) (NTD9), EC 3.1.3.5
   GMP + H2O => Guanosine + Phosphate  (cytosol)
   Genes: WP_028312855.1

27. Ap4A synthetase (AP4AS), EC 2.7.7
   2 ATP + H+ => P1,P4-Bis(5'-adenosyl) tetraphosphate + Diphosphate  (cytosol)
   Genes: WP_028312910.1

28. Ap4A hydrolase (AP4AH), EC 3.6.1.41
   P1,P4-Bis(5'-adenosyl) tetraphosphate + H2O => 2 ADP + 2 H+  (cytosol)
   Genes: WP_028310669.1

29. ATP amine hydrolysis (spontaneous) (ATPHs), EC 3.5.4.18
   ATP + H+ + H2O => ITP + Ammonium  (cytosol)
   Genes: none (spontaneous)

30. Adentylate kinase (ITP) (ADK4)
   AMP + ITP <=> ADP + IDP  (cytosol)
   Genes: WP_028310249.1

31. Nucleoside-triphosphatase (ITP) (NTP10), EC 3.6.1.5
   H2O + ITP => H+ + IDP + Phosphate  (cytosol)
   Genes: WP_028310784.1

32. Nucleoside triphosphate pyrophosphorylase (itp) (NTPP9), EC 3.6.1.8
   H2O + ITP => H+ + IMP + Diphosphate  (cytosol)
   Genes: WP_028312526.1

33. Cytosine deaminase (CSND), EC 3.5.4.1
   Cytosine + H+ + H2O => Ammonium + Uracil  (cytosol)
   Genes: WP_028312473.1 or WP_084544981.1

34. Cytidylate kinase (CMP) (CYTK1), EC 2.7.4.25
   ATP + CMP <=> ADP + CDP  (cytosol)
   Genes: WP_051378338.1

35. Nucleoside-diphosphate kinase (ATP:CDP) (NDPK3), EC 2.7.4.6
   ATP + CDP <=> ADP + CTP  (cytosol)
   Genes: WP_028310249.1 or WP_028312850.1

36. Nucleoside-triphosphatase (CTP) (NTP5), EC 3.6.1.5
   CTP + H2O => CDP + H+ + Phosphate  (cytosol)
   Genes: WP_028310784.1

37. Ribonucleoside-diphosphate reductase (CDP) (RNDR3), EC 1.17.4.1
   CDP + Reduced thioredoxin => DCDP + H2O + Oxidized thioredoxin  (cytosol)
   Genes: WP_028310778.1 or WP_028312928.1 or WP_084545114.1 or (WP_028310623.1 and WP_084544775.1)

38. Cytidylate kinase (dCMP) (CYTK2), EC 2.7.4.25
   ATP + DCMP <=> ADP + DCDP  (cytosol)
   Genes: WP_051378338.1

39. Nucleoside-diphosphate kinase (ATP:dCDP) (NDPK7), EC 2.7.4.6
   ATP + DCDP <=> ADP + DCTP  (cytosol)
   Genes: WP_028310249.1 or WP_028312850.1

40. DCTP deaminase (DCTPD), EC 3.5.4.13
   DCTP + H+ + H2O => DUTP + Ammonium  (cytosol)
   Genes: WP_028310073.1

41. DUTP diphosphatase (DUTPDP), EC 3.6.1.23
   DUTP + H2O => DUMP + H+ + Diphosphate  (cytosol)
   Genes: WP_028310236.1 or WP_084544857.1

42. 5'-nucleotidase (dUMP) (NTD1), EC 3.1.3.89
   DUMP + H2O => Deoxyuridine + Phosphate  (cytosol)
   Genes: WP_028312855.1 or WP_084545023.1

43. Deoxyuridine kinase (ATP:Deoxyuridine) (DURIK1), EC 2.7.1.21
   ATP + Deoxyuridine => ADP + DUMP + H+  (cytosol)

44. Thymidylate synthase (TMDS), EC 2.1.1.45
   DUMP + 5,10-Methylenetetrahydrofolate => 7,8-Dihydrofolate + DTMP  (cytosol)
   Genes: WP_028310050.1

45. DTMP kinase (DTMPK), EC 2.7.4.9
   ATP + DTMP <=> ADP + DTDP  (cytosol)
   Genes: WP_084544932.1

46. Nucleoside-diphosphate kinase (ATP:dTDP) (NDPK4), EC 2.7.4.6
   ATP + DTDP <=> ADP + DTTP  (cytosol)
   Genes: WP_028310249.1 or WP_028312850.1

47. Nucleoside triphosphate pyrophosphorylase (dttp) (NTPP7), EC 3.6.1.19
   DTTP + H2O => DTMP + H+ + Diphosphate  (cytosol)
   Genes: WP_084544857.1

48. 5'-nucleotidase (dTMP) (NTD5), EC 3.1.3.89
   DTMP + H2O => Phosphate + Thymidine  (cytosol)
   Genes: WP_028312855.1 or WP_084545023.1

49. Thymidine kinase (ATP:thymidine) (TMDK1), EC 2.7.1.21
   ATP + Thymidine => ADP + DTMP + H+  (cytosol)

50. Uridylate kinase (dUMP) (URIDK2r), EC 2.7.4.9
   ATP + DUMP <=> ADP + DUDP  (cytosol)
   Genes: WP_028311271.1 or WP_028311948.1

51. Nucleoside-diphosphate kinase (ATP:dUDP) (NDPK6), EC 2.7.4.6
   ATP + DUDP <=> ADP + DUTP  (cytosol)
   Genes: WP_028310249.1 or WP_028312850.1

52. Nucleoside triphosphate pyrophosphorylase (dctp) (NTPP3), EC 3.6.1.65
   DCTP + H2O => DCMP + H+ + Diphosphate  (cytosol)
   Genes: WP_084544857.1 or WP_084544888.1

53. 5'-nucleotidase (dCMP) (NTD3), EC 3.1.3.89
   DCMP + H2O => Deoxycytidine + Phosphate  (cytosol)
   Genes: WP_028312855.1

54. Deoxycytidine deaminase (DCYTD), EC 3.5.4.5
   Deoxycytidine + H+ + H2O => Deoxyuridine + Ammonium  (cytosol)
   Genes: WP_084544835.1

55. Nucleoside triphosphate pyrophosphorylase (ctp) (NTPP4), EC 3.6.1.8
   CTP + H2O => CMP + H+ + Diphosphate  (cytosol)
   Genes: WP_084544888.1

56. Ribonucleoside triphosphate reductase  CTP (RNTR3), EC 1.17.4.2
   CTP + Reduced thioredoxin => DCTP + H2O + Oxidized thioredoxin  (cytosol)
   Genes: WP_028310648.1

57. Diguanylate cyclase (DGUNC)
   2 GTP => 2 Diphosphate + Cyclic diguanosine monophosphate  (cytosol)
   Genes: WP_028310651.1 or WP_028310952.1 or WP_034410496.1 or WP_034410498.1 or WP_051378270.1 or WP_051379009.1 or WP_051379037.1 or WP_051379038.1 or WP_084544625.1 or WP_084544924.1 or WP_084544962.1

58. GTP amine hydrolysis (spontaneous) (GTPHs)
   GTP + H+ + H2O => Ammonium + XTP  (cytosol)
   Genes: none (spontaneous)

59. Nucleoside triphosphate pyrophosphorylase (xtp) (NTPP11), EC 3.6.1.66
   H2O + XTP => H+ + Diphosphate + Xanthosine 5'-phosphate  (cytosol)
   Genes: WP_028312526.1

60. Guanylate cyclase (GUACYC), EC 4.6.1.2
   GTP => 3',5'-Cyclic GMP + Diphosphate  (cytosol)
   Genes: WP_028310594.1

61. 3',5'-cyclic-nucleotide phosphodiesterase (PDE4), EC 3.1.4.35
   3',5'-Cyclic GMP + H2O => GMP + H+  (cytosol)
   Genes: WP_028310052.1 or WP_028310126.1 or WP_028312869.1

62. Linear diguanylate phosphodiesterase (LDGUNPD)
   H2O + 5-Phosphoguanylyl(3->5)guanosine => 2 GMP + H+  (cytosol)

63. Nucleoside-diphosphate kinase (ATP:GDP) (NDPK1), EC 2.7.4.6
   ATP + GDP <=> ADP + GTP  (cytosol)
   Genes: WP_028310249.1 or WP_028312850.1

64. Nucleoside-diphosphate kinase (ATP:UDP) (NDPK2), EC 2.7.4.6
   ATP + UDP <=> ADP + UTP  (cytosol)
   Genes: WP_028310249.1 or WP_028312850.1

65. Ribonucleoside triphosphate reductase  UTP (RNTR4), EC 1.17.4.2
   Reduced thioredoxin + UTP => DUTP + H2O + Oxidized thioredoxin  (cytosol)
   Genes: WP_028310648.1

66. Nicotinate-nucleotide adenylyltransferase (NNATr), EC 2.7.7.18
   ATP + H+ + Nicotinate D-ribonucleotide <=> Deamino-NAD+ + Diphosphate  (cytosol)
   Genes: WP_034410977.1

67. 5'-nucleotidase (IMP) (NTD11pp), EC 3.1.3.5
   H2O + IMP => Inosine + Phosphate  (periplasm)
   Genes: WP_084544771.1

68. 5'-nucleotidase (dIMP) (NTD12)
   DIMP + H2O => Deoxyinosine + Phosphate  (cytosol)
   Genes: WP_028312855.1

69. 5'-nucleotidase (UMP) (NTD2pp), EC 3.1.3.5
   H2O + UMP => Phosphate + Uridine  (periplasm)
   Genes: WP_084544771.1

70. 5'-nucleotidase (dCMP) (NTD3pp), EC 3.1.3.89
   DCMP + H2O => Deoxycytidine + Phosphate  (periplasm)
   Genes: WP_084544771.1

71. 5'-nucleotidase (CMP) (NTD4), EC 3.1.3.91
   CMP + H2O => Cytidine + Phosphate  (cytosol)
   Genes: WP_028312855.1 or WP_084545209.1

72. Cytidine deaminase (CYTD), EC 3.5.4.5
   Cytidine + H+ + H2O => Ammonium + Uridine  (cytosol)
   Genes: WP_084544835.1

73. ATP:cytidine 5'-phosphotransferase (CYTDK1), EC 2.7.1.48
   ATP + Cytidine => ADP + CMP + H+  (cytosol)
   Genes: WP_084544927.1

74. Cytidine kinase (GTP) (CYTDK2), EC 2.7.1.48
   Cytidine + GTP => CMP + GDP + H+  (cytosol)
   Genes: WP_084544927.1

75. 5'-nucleotidase (CMP) (NTD4pp), EC 3.1.3.91
   CMP + H2O => Cytidine + Phosphate  (periplasm)
   Genes: WP_084544771.1

76. 5'-nucleotidase (dTMP) (NTD5pp), EC 3.1.3.89
   DTMP + H2O => Phosphate + Thymidine  (periplasm)
   Genes: WP_084544771.1

77. 5'-nucleotidase (dAMP) (NTD6pp), EC 3.1.3.89
   DAMP + H2O => Deoxyadenosine + Phosphate  (periplasm)
   Genes: WP_084544771.1

78. 5'-nucleotidase (AMP) (NTD7), EC 3.1.3.5
   AMP + H2O => Adenosine + Phosphate  (cytosol)
   Genes: WP_028312855.1

79. Adenosine deaminase (ADA), EC 3.5.4.4
   Adenosine + H+ + H2O => Inosine + Ammonium  (cytosol)
   Genes: WP_028311379.1 or WP_084545312.1

80. Adenosine kinase (ADNK1), EC 2.7.1.74
   Adenosine + ATP => ADP + AMP + H+  (cytosol)
   Genes: WP_028310249.1 or WP_028310618.1

81. 5'-nucleotidase (AMP) (NTD7pp), EC 3.1.3.5
   AMP + H2O => Adenosine + Phosphate  (periplasm)
   Genes: WP_084544771.1

82. 5'-nucleotidase (dGMP) (NTD8pp), EC 3.1.3.89
   DGMP + H2O => Deoxyguanosine + Phosphate  (periplasm)
   Genes: WP_084544771.1

83. 5'-nucleotidase (GMP) (NTD9pp), EC 3.1.3.5
   GMP + H2O => Guanosine + Phosphate  (periplasm)
   Genes: WP_084544771.1

84. Nucleoside-triphosphatase (GTP) (NTP3), EC 3.6.5.6
   GTP + H2O => GDP + H+ + Phosphate  (cytosol)
   Genes: WP_028310784.1

85. Nucleoside triphosphate pyrophosphorylase (gtp) (NTPP2), EC 3.6.1.8
   GTP + H2O => GMP + H+ + Diphosphate  (cytosol)
   Genes: WP_084544742.1

86. Ribonucleoside-diphosphate reductase (ADP) (RNDR1), EC 1.17.4.1
   ADP + Reduced thioredoxin => DADP + H2O + Oxidized thioredoxin  (cytosol)
   Genes: WP_028310778.1 or WP_028312928.1 or WP_084545114.1 or (WP_028310623.1 and WP_084544775.1)

87. Deoxyadenylate kinase (DADK), EC 2.7.4.3
   ATP + DAMP <=> ADP + DADP  (cytosol)
   Genes: WP_028310249.1 or WP_084545201.1

88. Nucleoside-diphosphate kinase (ATP:dADP) (NDPK8), EC 2.7.4.6
   ATP + DADP <=> ADP + DATP  (cytosol)
   Genes: WP_028310249.1 or WP_028312850.1

89. Nucleoside triphosphate pyrophosphorylase (datp) (NTPP5), EC 3.6.1.19
   DATP + H2O => DAMP + H+ + Diphosphate  (cytosol)
   Genes: WP_028309942.1

90. 5'-nucleotidase (dAMP) (NTD6), EC 3.1.3.89
   DAMP + H2O => Deoxyadenosine + Phosphate  (cytosol)
   Genes: WP_028312855.1

91. Deoxyadenosine deaminase (DADA), EC 3.5.4.4
   Deoxyadenosine + H+ + H2O => Deoxyinosine + Ammonium  (cytosol)
   Genes: WP_028311379.1 or WP_084545312.1

92. Ribonucleoside-diphosphate reductase (GDP) (RNDR2), EC 1.17.4.1
   GDP + Reduced thioredoxin => DGDP + H2O + Oxidized thioredoxin  (cytosol)
   Genes: WP_028310778.1 or WP_028312928.1 or WP_084545114.1 or (WP_028310623.1 and WP_084544775.1)

93. Deoxyguanylate kinase (dGMP:ATP) (DGK1), EC 2.7.4.8
   ATP + DGMP <=> ADP + DGDP  (cytosol)
   Genes: WP_028312530.1

94. Nucleoside-diphosphate kinase (ATP:dGDP) (NDPK5), EC 2.7.4.6
   ATP + DGDP <=> ADP + DGTP  (cytosol)
   Genes: WP_028310249.1 or WP_028312850.1

95. Nucleoside triphosphate pyrophosphorylase (dgtp) (NTPP1), EC 3.6.1.19
   DGTP + H2O => DGMP + H+ + Diphosphate  (cytosol)
   Genes: WP_084544742.1

96. 5'-nucleotidase (dGMP) (NTD8), EC 3.1.3.89
   DGMP + H2O => Deoxyguanosine + Phosphate  (cytosol)
   Genes: WP_028312855.1

97. Ribonucleoside-diphosphate reductase (UDP) (RNDR4), EC 1.17.4.1
   Reduced thioredoxin + UDP => DUDP + H2O + Oxidized thioredoxin  (cytosol)
   Genes: WP_028310778.1 or WP_028312928.1 or WP_084545114.1 or (WP_028310623.1 and WP_084544775.1)

98. Ribonucleoside triphosphate reductase  ATP (RNTR1), EC 1.17.4.2
   ATP + Reduced thioredoxin => DATP + H2O + Oxidized thioredoxin  (cytosol)
   Genes: WP_028310648.1

99. Ribonucleoside triphosphate reductase  GTP (RNTR2), EC 1.17.4.2
   GTP + Reduced thioredoxin => DGTP + H2O + Oxidized thioredoxin  (cytosol)
   Genes: WP_028310648.1

Genes: WP_028311379.1, WP_084545312.1, WP_028310249.1, WP_028310386.1, WP_028310594.1, WP_028310618.1, WP_028310312.1, WP_034412164.1, WP_084544857.1, WP_084544888.1, WP_051377814.1, WP_028310669.1, WP_028312910.1, WP_028312473.1, WP_084544981.1, WP_084544835.1, WP_084544927.1, WP_051378338.1, WP_084545201.1, WP_028310073.1, WP_028312530.1, WP_028310651.1, WP_028310952.1, WP_034410496.1, WP_034410498.1, WP_051378270.1, WP_051379009.1, WP_051379037.1, WP_051379038.1, WP_084544625.1, WP_084544924.1, WP_084544962.1, WP_084544932.1, WP_028310236.1, WP_028312746.1, WP_034412061.1, WP_028312840.1, WP_028310907.1, WP_034410418.1, WP_084544724.1, WP_051379025.1, WP_051379026.1, WP_028312850.1, WP_034410977.1, WP_028312855.1, WP_084545023.1, WP_084544771.1, WP_084545209.1, WP_028310784.1, WP_084544742.1, WP_028312526.1, WP_028309942.1, WP_028310052.1, WP_028310126.1, WP_028310186.1, WP_028312869.1, WP_028310778.1, WP_028312928.1, WP_084545114.1, WP_028310623.1, WP_084544775.1, WP_028310648.1, WP_028310050.1, WP_028311271.1, WP_028311948.1, WP_028310674.1, WP_028312472.1